Isopentenyl diphosphate biosynthesis via mevalonate pathway in Halosimplex rubrum

Class: Isoprenoid biosynthesis. Proteins placed by automatic annotation (unreviewed entries).

Sub-pathway: isopentenyl diphosphate from (R)-mevalonate
Step 1 of 3: mevalonate kinase (EC 2.7.1.36). Genes: mvk (HZS55_19075, A0A7D5SS66)
  (R)-mevalonate + ATP = (R)-5-phosphomevalonate + ADP + H(+) [RHEA:17065]
